One subsystem of EMBL GEMs Nitratireductor soli ZZ 1, a genome-scale metabolic model of Nitratireductor soli ZZ 1: 6 reactions and 3 genes.
The model file names no subsystems; reactions are grouped by the subsystem or pathway that their identifiers have in BiGG, VMH, KEGG or MetaCyc, so a group may be only a fragment of its pathway.

reaction | equation | compartment | EC | gene rule | PMID
Acetyl CoA C acyltransferase  decanoyl CoA | Acetyl-CoA + Decanoyl CoA <-> 3-Oxododecanoyl-CoA + CoA | cytosol | 2.3.1.16 | - | -
Acetyl CoA C acyltransferase  dodecanoyl CoA | Acetyl-CoA + Dodecanoyl CoA n C120CoA <-> 3-Oxotetradecanoyl-CoA + CoA | cytosol | - | - | -
Acyl CoA dehydrogenase  2 methylbutnoyl CoA | O2 + 2 2-Methylbutanoyl-CoA -> 2 H2O + 2 Trans-2-Methylbut-2-enoyl-CoA | cytosol | 1.3.99.2 | WP_048647932.1 | -
Acyl CoA dehydrogenase  decanoyl CoA | NAD+ + Decanoyl CoA <-> Trans-Dec-2-enoyl-CoA + H+ + NADH | cytosol | 1.1.1, 1.3.99.3 | WP_048647932.1 | -
Acyl CoA dehydrogenase  dodecanoyl CoA | NAD+ + Dodecanoyl CoA n C120CoA <-> H+ + NADH + Trans Dodec 2 enoyl CoA | cytosol | - | WP_048647932.1 | -
B-ketoacyl synthetase (n-C14:0) | Acetyl-CoA + 17 H+ + 6 Malonyl-CoA + 12 NADPH -> 6 CO2 + 7 CoA + 5 H2O + 12 NADP+ + Tetradecanoate (n-C14:0) | cytosol | 2.3.1.41 | WP_048647298.1 and WP_048647645.1 | -

Subsystem: Lipids